Biosynthesis of vancomycin group antibiotics - Streptomyces pristinaespiralis
KEGG pathway spri01055
Organism: Streptomyces pristinaespiralis (Prokaryotes > Bacteria > Actinomycetota > Streptomyces)
Genes are placed on KEGG's reference pathway by orthology. The organism may not use every step.
Class: Metabolism > Metabolism of terpenoids and polyketides

[Reactions]
* dTDP-glucose => dTDP-4-oxo-6-deoxy-D-glucose. dTDP-glucose <=> dTDP-4-oxo-6-deoxy-D-glucose + H2O (R06513, EC 4.2.1.46). Catalysed by dTDP-glucose 4,6-dehydratase: SPRI_0257, SPRI_1891, SPRI_4931, SPRI_7096.
* dTDP-4-oxo-6-deoxy-D-glucose => dTDP-3,4-dioxo-2,6-dideoxy-D-glucose. dTDP-4-oxo-6-deoxy-D-glucose <=> dTDP-3,4-dioxo-2,6-dideoxy-D-glucose + H2O (R05518, EC 4.2.1.159). Catalysed by dTDP-4-dehydro-6-deoxy-alpha-D-glucopyranose 2,3-dehydratase: SPRI_0250, SPRI_7103.
* dTDP-3-amino-2,3,6-trideoxy-C-methyl-D-erythro-hexopyranos-4-ulose <=> dTDP-L-4-oxovancosamine (R06628, EC 5.1.3.-). Catalysed by 5-epimerase: SPRI_0240, SPRI_7113.
* 3,5-Dihydroxyphenylacetyl-CoA => 3,5-Dihydroxyphenylglyoxylate. 3,5-Dihydroxyphenylacetyl-CoA + Oxygen <=> 3,5-Dihydroxyphenylglyoxylate + CoA (R06624, EC 1.13.11.80). Catalysed by (3,5-dihydroxyphenyl)acetyl-CoA 1,2-dioxygenase: SPRI_0192, SPRI_7161.
* 3,5-Dihydroxyphenylglyoxylate => 3,5-Dihydroxy-phenylglycine. 3,5-Dihydroxy-phenylglycine + 2-Oxoglutarate <=> 3,5-Dihydroxyphenylglyoxylate + L-Glutamate (R06634, EC 2.6.1.103). Catalysed by (S)-3,5-dihydroxyphenylglycine transaminase: SPRI_0187, SPRI_7166.
* L-Tyrosine + 4-Hydroxyphenylglyoxylate => 3-(4-Hydroxyphenyl)pyruvate + L-4-Hydroxyphenylglycine. 4-Hydroxyphenylglyoxylate + L-Tyrosine <=> L-4-Hydroxyphenylglycine + 3-(4-Hydroxyphenyl)pyruvate (R06626, EC 2.6.1.103). Catalysed by (S)-3,5-dihydroxyphenylglycine transaminase: SPRI_0187, SPRI_7166.

[Other genes on the map]
* SPRI_5993: glycosyl transferase [K16444; EC 2.4.1.310]
